# Base excision repair - Capilliphycus salinus
KEGG pathway csau03410
Organism: Capilliphycus salinus (Prokaryotes > Bacteria > Cyanobacteriota > Capilliphycus)
Projected from a reference pathway through KEGG orthologs, so not all of it need apply to this organism.
Only part of this genome's gene assignments is listed here.
Class: Genetic Information Processing > Replication and repair

Base excision repair (BER) is the predominant DNA damage repair pathway for the processing of small base lesions, derived from oxidation and alkylation damages. BER is normally defined as DNA repair initiated by lesion-specific DNA glycosylases and completed by either of the two sub-pathways: short-patch BER where only one nucleotide is replaced and long-patch BER where 2-13 nucleotides are replaced. Each sub-pathway of BER relies on the formation of protein complexes that assemble at the site of the DNA lesion and facilitate repair in a coordinated fashion. This process of complex formation appears to provide an increase in specificity and efficiency to the BER pathway, thereby facilitating the maintenance of genome integrity by preventing the accumulation of highly toxic repair intermediates.

Genes:
xth (ACL6C3_09970): exodeoxyribonuclease III [K01142; EC 3.1.11.2]
ligA (ACL6C3_01675): DNA ligase (NAD+) [K01972; EC 6.5.1.2]
polA (ACL6C3_02380): DNA polymerase I [K02335; EC 2.7.7.7]
mutY (ACL6C3_03775): A/G-specific adenine glycosylase [K03575; EC 3.2.2.31]
recJ (ACL6C3_21615): single-stranded-DNA-specific exonuclease [K07462; EC 3.1.-.-]
recJ (ACL6C3_23170): single-stranded-DNA-specific exonuclease [K07462; EC 3.1.-.-]
nth (ACL6C3_17215): endonuclease III [K10773; EC 3.2.2.-, 4.2.99.18]
